A KEGG organism pathway
Organism: Panicum hallii (Hall's panicgrass) (Eukaryotes > Plants > Monocots > Grass family)
Genes are placed on KEGG's reference pathway by orthology. The organism may not use every step.

Reactions
* GM1 => GM2. GM1 + H2O <=> GM2 + D-Galactose (R06010, EC 3.2.1.23). Catalysed by beta-galactosidase: 112884453.
* GM2 => GM3. GM2 + H2O <=> GM3 + N-Acetyl-D-galactosamine (R06004, EC 3.2.1.52). Catalysed by hexosaminidase: 112873998, 112882894, 112885080, 112887679, 112895115.

This pathway is Glycosphingolipid biosynthesis - ganglio series - Panicum hallii (Hall's panicgrass).
KEGG pathway phai00604
Class: Metabolism > Glycan biosynthesis and metabolism
